Fatty acid elongation - Physcomitrium patens (spreading earthmoss)
KEGG pathway ppp00062
Organism: Physcomitrium patens (spreading earthmoss) (Eukaryotes > Plants > other Land plants > Mosses)
Derived from the reference map by orthology, which does not show that the pathway is active here.
Class: Metabolism > Lipid metabolism

Reactions:
- (3S)-3-Hydroxyacyl-CoA <=> trans-2,3-Dehydroacyl-CoA. (3S)-3-Hydroxyacyl-CoA <=> trans-2,3-Dehydroacyl-CoA + H2O (R02685, EC 4.2.1.17). Catalysed by enoyl-CoA hydratase: 112286081.
- trans-2,3-Dehydroacyl-CoA => Acyl-CoA. Acyl-CoA + NADP+ <=> trans-2,3-Dehydroacyl-CoA + NADPH + H+ (R07162, EC 1.3.1.38). Catalysed by mitochondrial enoyl-[acyl-carrier protein] reductase / trans-2-enoyl-CoA reductase: 112287087, 112274334.
- (S)-Hydroxyhexanoyl-CoA <=> trans-Hex-2-enoyl-CoA. (S)-Hydroxyhexanoyl-CoA <=> trans-Hex-2-enoyl-CoA + H2O (R04749, EC 4.2.1.17). Catalysed by enoyl-CoA hydratase: 112286081.
- trans-Hex-2-enoyl-CoA => Hexanoyl-CoA. trans-Hex-2-enoyl-CoA + NADPH + H+ <=> Hexanoyl-CoA + NADP+ (R06985, EC 1.3.1.38). Catalysed by mitochondrial enoyl-[acyl-carrier protein] reductase / trans-2-enoyl-CoA reductase: 112287087, 112274334.
- (S)-3-Hydroxyoctanoyl-CoA <=> trans-Oct-2-enoyl-CoA. (S)-3-Hydroxyoctanoyl-CoA <=> trans-Oct-2-enoyl-CoA + H2O (R04746, EC 4.2.1.17). Catalysed by enoyl-CoA hydratase: 112286081.
- trans-Oct-2-enoyl-CoA => Octanoyl-CoA. Octanoyl-CoA + NADP+ <=> trans-Oct-2-enoyl-CoA + NADPH + H+ (R03776, EC 1.3.1.38). Catalysed by mitochondrial enoyl-[acyl-carrier protein] reductase / trans-2-enoyl-CoA reductase: 112287087, 112274334.
- (S)-Hydroxydecanoyl-CoA <=> trans-Dec-2-enoyl-CoA. (S)-Hydroxydecanoyl-CoA <=> trans-Dec-2-enoyl-CoA + H2O (R04744, EC 4.2.1.17). Catalysed by enoyl-CoA hydratase: 112286081.
- trans-Dec-2-enoyl-CoA => Decanoyl-CoA. Decanoyl-CoA + NADP+ <=> trans-Dec-2-enoyl-CoA + NADPH + H+ (R04753, EC 1.3.1.38). Catalysed by mitochondrial enoyl-[acyl-carrier protein] reductase / trans-2-enoyl-CoA reductase: 112287087, 112274334.
- (S)-3-Hydroxydodecanoyl-CoA <=> 2-trans-Dodecenoyl-CoA. (S)-3-Hydroxydodecanoyl-CoA <=> 2-trans-Dodecenoyl-CoA + H2O (R04170, EC 4.2.1.17). Catalysed by enoyl-CoA hydratase: 112286081.
- 2-trans-Dodecenoyl-CoA => Lauroyl-CoA. Lauroyl-CoA + NADP+ <=> 2-trans-Dodecenoyl-CoA + NADPH + H+ (R03856, EC 1.3.1.38). Catalysed by mitochondrial enoyl-[acyl-carrier protein] reductase / trans-2-enoyl-CoA reductase: 112287087, 112274334.
- (S)-3-Hydroxytetradecanoyl-CoA <=> trans-Tetradec-2-enoyl-CoA. (S)-3-Hydroxytetradecanoyl-CoA <=> trans-Tetradec-2-enoyl-CoA + H2O (R04740, EC 4.2.1.17). Catalysed by enoyl-CoA hydratase: 112286081.
- trans-Tetradec-2-enoyl-CoA => Tetradecanoyl-CoA. Tetradecanoyl-CoA + NADP+ <=> trans-Tetradec-2-enoyl-CoA + NADPH + H+ (R03989, EC 1.3.1.38). Catalysed by mitochondrial enoyl-[acyl-carrier protein] reductase / trans-2-enoyl-CoA reductase: 112287087, 112274334.
- (S)-3-Hydroxyhexadecanoyl-CoA <=> trans-Hexadec-2-enoyl-CoA. (S)-3-Hydroxyhexadecanoyl-CoA <=> trans-Hexadec-2-enoyl-CoA + H2O (R04738, EC 4.2.1.17). Catalysed by enoyl-CoA hydratase: 112286081.
- trans-Hexadec-2-enoyl-CoA => Palmitoyl-CoA. Palmitoyl-CoA + NADP+ <=> trans-Hexadec-2-enoyl-CoA + NADPH + H+ (R01278, EC 1.3.1.38). Catalysed by mitochondrial enoyl-[acyl-carrier protein] reductase / trans-2-enoyl-CoA reductase: 112287087, 112274334.
- Palmitoyl-CoA => Hexadecanoic acid. Palmitoyl-CoA + H2O <=> CoA + Hexadecanoic acid (R01274, EC 3.1.2.2, 3.1.2.22). Catalysed by acyl-coenzyme A thioesterase 1/2/4: 112287225, 112290070, 112291894; palmitoyl-protein thioesterase: 112285691, 112291544.
- Malonyl-CoA + Very-long-chain acyl-CoA => Very-long-chain 3-oxoacyl-CoA. Very-long-chain acyl-CoA + Malonyl-CoA <=> Very-long-chain 3-oxoacyl-CoA + CO2 + CoA (R10825, EC 2.3.1.199). Catalysed by elongation of very long chain fatty acids protein 5: 112274830, 112295738; elongation of very long chain fatty acids protein 4: 112294502; 3-ketoacyl-CoA synthase: 112277750, 112276381, 112278676, 112283525, 112285705, 112286144, 112286436, 112289406, 112287776, 112288060, 112291646.
- Very-long-chain 3-oxoacyl-CoA => Very-long-chain (3R)-3-hydroxyacyl-CoA. Very-long-chain (3R)-3-hydroxyacyl-CoA + NADP+ <=> Very-long-chain 3-oxoacyl-CoA + NADPH + H+ (R10826, EC 1.1.1.330). Catalysed by 17beta-estradiol 17-dehydrogenase / very-long-chain 3-oxoacyl-CoA reductase: 112290473.
- Very-long-chain (3R)-3-hydroxyacyl-CoA => Very-long-chain trans-2,3-dehydroacyl-CoA. Very-long-chain (3R)-3-hydroxyacyl-CoA <=> Very-long-chain trans-2,3-dehydroacyl-CoA + H2O (R10827, EC 4.2.1.134). Catalysed by very-long-chain (3R)-3-hydroxyacyl-CoA dehydratase: 112289823, 112295075.
- Very-long-chain trans-2,3-dehydroacyl-CoA => Long-chain acyl-CoA. Very-long-chain acyl-CoA + NADP+ <=> Very-long-chain trans-2,3-dehydroacyl-CoA + NADPH + H+ (R10828, EC 1.3.1.93). Catalysed by very-long-chain enoyl-CoA reductase: 112293200, 112293489.
- Long-chain acyl-CoA => Long-chain fatty acid. Long-chain acyl-CoA + H2O <=> Long-chain fatty acid + CoA (R09450, EC 3.1.2.2). Catalysed by acyl-coenzyme A thioesterase 1/2/4: 112287225, 112290070, 112291894.

Modules complete in this genome:
- Fatty acid elongation in endoplasmic reticulum (M00415)
